Organism: Adlercreutzia mucosicola. Proteins placed by automatic annotation (unreviewed entries).

Sub-pathway: 2-oxobutanoate from pyruvate
Step 1 of 3: (R)-citramalate synthase (EC 2.3.3.21). Genes: GKZ27_09525 (A0A6N8JPG2)
  pyruvate + acetyl-CoA + H2O = (3R)-citramalate + CoA + H(+) [RHEA:19045]

Sub-pathway: L-isoleucine from 2-oxobutanoate
Step 1 of 4: acetolactate synthase (EC 2.2.1.6). Genes: ilvN (GKZ27_09840, A0A6N8JPL5), ilvB (GKZ27_09835, A0A6N8JRD3)
  2 pyruvate + H(+) = (2S)-2-acetolactate + CO2 [RHEA:25249]
Step 2 of 4: ketol-acid reductoisomerase (NADP(+)) (EC 1.1.1.86); ketol-acid reductoisomerase [NAD(P)(+)] (EC 1.1.1.383). Genes: ilvC (GKZ27_09845, A0A6N8JSP0)
  (2R)-2,3-dihydroxy-3-methylbutanoate + NADP(+) = (2S)-2-acetolactate + NADPH + H(+) [RHEA:22068]
  (2R,3R)-2,3-dihydroxy-3-methylpentanoate + NADP(+) = (S)-2-ethyl-2-hydroxy-3-oxobutanoate + NADPH + H(+) [RHEA:13493]
Step 3 of 4: dihydroxy-acid dehydratase (EC 4.2.1.9). Genes: ilvD (GKZ27_09830, A0A6N8JP49)
  (2R)-2,3-dihydroxy-3-methylbutanoate = 3-methyl-2-oxobutanoate + H2O [RHEA:24809]
  (2R,3R)-2,3-dihydroxy-3-methylpentanoate = (S)-3-methyl-2-oxopentanoate + H2O [RHEA:27694]

Pathway: L-isoleucine biosynthesis (amino-acid biosynthesis) in Adlercreutzia mucosicola.
